Protein lipoylation via endogenous pathway in Chryseolinea soli

Class: Protein modification. Proteins placed by automatic annotation (unreviewed entries).

Sub-pathway: protein N(6)-(lipoyl)lysine from octanoyl-[acyl-carrier-protein]
Step 1 of 2: lipoyl(octanoyl) transferase (EC 2.3.1.181). Genes: lipB (D4L85_09375, A0A385SJZ0)
  octanoyl-[ACP] + L-lysyl-[protein] = N(6)-octanoyl-L-lysyl-[protein] + holo-[ACP] + H(+) [RHEA:17665]
Step 2 of 2: lipoyl synthase (EC 2.8.1.8). Genes: lipA (D4L85_11680, A0A385SQH6)
  [[Fe-S] cluster scaffold protein carrying a second [4Fe-4S](2+) cluster] + N(6)-octanoyl-L-lysyl-[protein] + 2 oxidized [2Fe-2S]-[ferredoxin] + 2 S-adenosyl-L-methionine + 4 H(+) = [[Fe-S] cluster scaffold protein] + N(6)-[(R)-dihydrolipoyl]-L-lysyl-[protein] + 4 Fe(3+) + 2 hydrogen sulfide + 2 5'-deoxyadenosine + 2 L-methionine + 2 reduced [2Fe-2S]-[ferredoxin] [RHEA:16585]
